Tricarboxylic acid cycle in Sphaerisporangium siamense

Class: Carbohydrate metabolism. Proteins placed by automatic annotation (unreviewed entries).

Sub-pathway: (S)-malate from fumarate
Step 1 of 1: fumarate hydratase (EC 4.2.1.2). Genes: fumC (BJ982_002396, A0A7W7G923)
  (S)-malate = fumarate + H2O [RHEA:12460]

Sub-pathway: isocitrate from oxaloacetate
Step 1 of 2: citrate synthase (unknown stereospecificity) (EC 2.3.3.16); citrate (Si)-synthase (EC 2.3.3.1). Genes: BJ982_007552 (A0A7W7DIJ7)
  oxaloacetate + acetyl-CoA + H2O = citrate + CoA + H(+) [RHEA:16845]
Step 2 of 2: aconitate hydratase (EC 4.2.1.3). Genes: BJ982_004284 (A0A7W7DB44)
  citrate = D-threo-isocitrate [RHEA:10336]

Sub-pathway: succinyl-CoA from 2-oxoglutarate (dehydrogenase route)
Step 1 of 1: dihydrolipoyllysine-residue succinyltransferase (EC 2.3.1.61); oxoglutarate dehydrogenase (succinyl-transferring) (EC 1.2.4.2). Genes: BJ982_002726 (A0A7W7G9C6)
  N(6)-[(R)-dihydrolipoyl]-L-lysyl-[protein] + succinyl-CoA = N(6)-[(R)-S(8)-succinyldihydrolipoyl]-L-lysyl-[protein] + CoA [RHEA:15213]
  N(6)-[(R)-lipoyl]-L-lysyl-[protein] + 2-oxoglutarate + H(+) = N(6)-[(R)-S(8)-succinyldihydrolipoyl]-L-lysyl-[protein] + CO2 [RHEA:12188]

Sub-pathway: succinate from succinyl-CoA (ligase route)
Step 1 of 1: succinate--CoA ligase (ADP-forming) (EC 6.2.1.5); succinate--CoA ligase (GDP-forming) (EC 6.2.1.4). Genes: sucD (BJ982_007581, A0A7W7DFW4), sucC (BJ982_007582, A0A7W7DIL5)
  succinate + ATP + CoA = succinyl-CoA + ADP + phosphate [RHEA:17661]
  GTP + succinate + CoA = succinyl-CoA + GDP + phosphate [RHEA:22120]

Not placed at a step:
Other members. Genes: BJ982_000046 (A0A7W7D1H2), BJ982_000936 (A0A7W7D338)
